# Glycolysis / Gluconeogenesis - Aquitalea sp. USM4
KEGG pathway aqs00010
Organism: Aquitalea sp. USM4 (Prokaryotes > Bacteria > Betaproteobacteria > Aquitalea)
Derived from the reference map by orthology, which does not show that the pathway is active here.
Class: Metabolism > Carbohydrate metabolism

Glycolysis is the process of converting glucose into pyruvate and generating small amounts of ATP (energy) and NADH (reducing power). It is a central pathway that produces important precursor metabolites: six-carbon compounds of glucose-6P and fructose-6P and three-carbon compounds of glycerone-P, glyceraldehyde-3P, glycerate-3P, phosphoenolpyruvate, and pyruvate. Acetyl-CoA, another important precursor metabolite, is produced by oxidative decarboxylation of pyruvate. When the enzyme genes of this pathway are examined in completely sequenced genomes, the reaction steps of three-carbon compounds from glycerone-P to pyruvate form a conserved core module, which is found in almost all organisms and which sometimes contains operon structures in bacterial genomes. Gluconeogenesis is a synthesis pathway of glucose from noncarbohydrate precursors. It is essentially a reversal of glycolysis with minor variations of alternative paths.

## Glycolysis (Embden-Meyerhof pathway), glucose => pyruvate (module M00001, complete in this genome)
1) alpha-D-Glucose => alpha-D-Glucose 6-phosphate. ATP + alpha-D-Glucose <=> ADP + alpha-D-Glucose 6-phosphate (R01786, EC 2.7.1.2). Catalysed by glucokinase: DKK66_06705.
2) alpha-D-Glucose 6-phosphate <=> D-Fructose 6-phosphate (R13199, EC 5.3.1.9). Catalysed by glucose-6-phosphate isomerase: DKK66_06695, DKK66_18140.
3) D-Fructose 6-phosphate => D-Fructose 1,6-bisphosphate. ATP + D-Fructose 6-phosphate <=> ADP + D-Fructose 1,6-bisphosphate (R00756, EC 2.7.1.11). Catalysed by ATP-dependent phosphofructokinase / diphosphate-dependent phosphofructokinase: DKK66_01765.
4) D-Fructose 1,6-bisphosphate <=> Glycerone phosphate + D-Glyceraldehyde 3-phosphate (R01068, EC 4.1.2.13). Catalysed by fructose-bisphosphate aldolase, class II: DKK66_07385.
5) Glycerone phosphate <=> D-Glyceraldehyde 3-phosphate. D-Glyceraldehyde 3-phosphate <=> Glycerone phosphate (R01015, EC 5.3.1.1). Catalysed by triosephosphate isomerase (TIM): DKK66_04555.
6) D-Glyceraldehyde 3-phosphate <=> 3-Phospho-D-glyceroyl phosphate. D-Glyceraldehyde 3-phosphate + Orthophosphate + NAD+ <=> 3-Phospho-D-glyceroyl phosphate + NADH + H+ (R01061, EC 1.2.1.12). Catalysed by glyceraldehyde 3-phosphate dehydrogenase (phosphorylating): gap (DKK66_07370), gap (DKK66_08665).
7) 3-Phospho-D-glyceroyl phosphate <=> 3-Phospho-D-glycerate. ATP + 3-Phospho-D-glycerate <=> ADP + 3-Phospho-D-glyceroyl phosphate (R01512, EC 2.7.2.3). Catalysed by phosphoglycerate kinase: pgk (DKK66_07375).
8) 3-Phospho-D-glycerate <=> 2-Phospho-D-glycerate. 2-Phospho-D-glycerate <=> 3-Phospho-D-glycerate (R01518, EC 5.4.2.11, 5.4.2.12). Catalysed by 2,3-bisphosphoglycerate-independent phosphoglycerate mutase: DKK66_03635; 2,3-bisphosphoglycerate-dependent phosphoglycerate mutase: DKK66_15170.
9) 2-Phospho-D-glycerate <=> Phosphoenolpyruvate. 2-Phospho-D-glycerate <=> Phosphoenolpyruvate + H2O (R00658, EC 4.2.1.11). Catalysed by enolase 1/2/3: DKK66_12525.
10) Phosphoenolpyruvate => Pyruvate. ATP + Pyruvate <=> ADP + Phosphoenolpyruvate (R00200, EC 2.7.1.40). Catalysed by pyruvate kinase: pyk (DKK66_07910).

## Pyruvate oxidation, pyruvate => acetyl-CoA (module M00307, complete in this genome)
1) Pyruvate + Thiamin diphosphate => 2-(alpha-Hydroxyethyl)thiamine diphosphate. Pyruvate + Thiamin diphosphate <=> 2-(alpha-Hydroxyethyl)thiamine diphosphate + CO2 (R00014, EC 1.2.4.1). Catalysed by pyruvate dehydrogenase E1 component: aceE (DKK66_08550).
2) 2-(alpha-Hydroxyethyl)thiamine diphosphate + Enzyme N6-(lipoyl)lysine <=> [Dihydrolipoyllysine-residue acetyltransferase] S-acetyldihydrolipoyllysine + Thiamin diphosphate (R03270, EC 1.2.4.1). Catalysed by pyruvate dehydrogenase E1 component: aceE.
3) [Dihydrolipoyllysine-residue acetyltransferase] S-acetyldihydrolipoyllysine <=> Acetyl-CoA + Enzyme N6-(dihydrolipoyl)lysine. Acetyl-CoA + Enzyme N6-(dihydrolipoyl)lysine <=> CoA + [Dihydrolipoyllysine-residue acetyltransferase] S-acetyldihydrolipoyllysine (R02569, EC 2.3.1.12). Catalysed by pyruvate dehydrogenase E2 component (dihydrolipoyllysine-residue acetyltransferase): aceF (DKK66_08555).
  Alternative to steps 1-3: Pyruvate => Acetyl-CoA. Pyruvate + CoA + NAD+ <=> Acetyl-CoA + CO2 + NADH + H+ (R00209, EC 1.2.1.104). Catalysed by pyruvate dehydrogenase E1 component: aceE; dihydrolipoyl dehydrogenase: lpdA (DKK66_03075), lpdA (DKK66_08560); pyruvate dehydrogenase E2 component (dihydrolipoyllysine-residue acetyltransferase): aceF.
4) Enzyme N6-(dihydrolipoyl)lysine <=> Enzyme N6-(lipoyl)lysine. Enzyme N6-(dihydrolipoyl)lysine + NAD+ <=> Enzyme N6-(lipoyl)lysine + NADH + H+ (R07618, EC 1.8.1.4). Catalysed by dihydrolipoyl dehydrogenase: lpdA.

## Further reactions
  D-Fructose 1,6-bisphosphate => D-Fructose 6-phosphate. D-Fructose 1,6-bisphosphate + H2O <=> D-Fructose 6-phosphate + Orthophosphate (R00762, EC 3.1.3.11). Catalysed by fructose-1,6-bisphosphatase I: DKK66_18325.
  beta-D-Glucose => beta-D-Glucose 6-phosphate. ATP + beta-D-Glucose <=> ADP + beta-D-Glucose 6-phosphate (R01600, EC 2.7.1.2). Catalysed by glucokinase: DKK66_06705.
  alpha-D-Glucose 6-phosphate <=> beta-D-Glucose 6-phosphate (R02739, EC 5.1.3.15, 5.3.1.9). Catalysed by glucose-6-phosphate 1-epimerase: DKK66_07825; glucose-6-phosphate isomerase: DKK66_06695, DKK66_18140.
  alpha-D-Glucose 6-phosphate <=> beta-D-Fructose 6-phosphate (R02740, EC 5.3.1.9). Catalysed by glucose-6-phosphate isomerase: DKK66_06695, DKK66_18140.
  D-Fructose 6-phosphate <=> D-Fructose 1,6-bisphosphate. Diphosphate + D-Fructose 6-phosphate <=> Orthophosphate + D-Fructose 1,6-bisphosphate (R00764, EC 2.7.1.90). Catalysed by ATP-dependent phosphofructokinase / diphosphate-dependent phosphofructokinase: DKK66_01765.
  Pyruvate <=> Phosphoenolpyruvate. ATP + Pyruvate + H2O <=> AMP + Phosphoenolpyruvate + Orthophosphate (R00199, EC 2.7.9.2). Catalysed by pyruvate, water dikinase: DKK66_11370.
  Acetate => Acetyl-CoA. ATP + Acetate + CoA <=> AMP + Diphosphate + Acetyl-CoA (R00235, EC 6.2.1.1). Catalysed by acetyl-CoA synthetase: acs (DKK66_01865).
  Acetaldehyde <=> Acetate. Acetaldehyde + NADP+ + H2O <=> Acetate + NADPH + H+ (R00711, EC 1.2.1.-). Catalysed by aldehyde dehydrogenase: DKK66_14665.
  Ethanol <=> Acetaldehyde. Ethanol + NAD+ <=> Acetaldehyde + NADH + H+ (R00754, EC 1.1.1.1). Catalysed by S-(hydroxymethyl)glutathione dehydrogenase / alcohol dehydrogenase: DKK66_07245; acetaldehyde dehydrogenase / alcohol dehydrogenase: DKK66_11430; alcohol dehydrogenase, propanol-preferring: DKK66_18880; alcohol dehydrogenase: DKK66_12160, DKK66_14195.
  D-Glucose 1-phosphate => alpha-D-Glucose. D-Glucose 1-phosphate + H2O <=> alpha-D-Glucose + Orthophosphate (R00947, EC 3.1.3.10). Catalysed by glucose-1-phosphatase: DKK66_01975.
  D-Glucose 1-phosphate <=> alpha-D-Glucose 6-phosphate (R00959, EC 5.4.2.2). Catalysed by phosphomannomutase / phosphoglucomutase: DKK66_17010.
  D-Glucose => alpha-D-Glucose 6-phosphate. Protein N(pi)-phospho-L-histidine + D-Glucose <=> Protein histidine + alpha-D-Glucose 6-phosphate (R02738, EC 2.7.1.199). Catalysed by glucose PTS system EIICB or EIICBA component: DKK66_10350.

## Compounds on the reference map, across all species
Pyruvate; Acetyl-CoA; D-Glucose; Acetate; Oxaloacetate; Thiamin diphosphate; Phosphoenolpyruvate; Acetaldehyde; D-Fructose 6-phosphate; D-Glucose 1-phosphate; Glycerone phosphate; D-Glyceraldehyde 3-phosphate; (S)-Lactate; 3-Phospho-D-glycerate; beta-D-Glucose; 3-Phospho-D-glyceroyl phosphate; alpha-D-Glucose; D-Fructose 1,6-bisphosphate; Ethanol; 2-Phospho-D-glycerate; alpha-D-Glucose 6-phosphate; 2,3-Bisphospho-D-glycerate; beta-D-Glucose 6-phosphate; Salicin; 2-(alpha-Hydroxyethyl)thiamine diphosphate; Arbutin; Arbutin 6-phosphate; Salicin 6-phosphate; Enzyme N6-(lipoyl)lysine; Enzyme N6-(dihydrolipoyl)lysine; [Dihydrolipoyllysine-residue acetyltransferase] S-acetyldihydrolipoyllysine

## Modules complete in this genome
  Glycolysis, core module involving three-carbon compounds (M00002)
  Glycolysis (Embden-Meyerhof pathway), glucose => pyruvate (M00001)
  Pyruvate oxidation, pyruvate => acetyl-CoA (M00307)

## Related pathways
  Citrate cycle (TCA cycle); Pentose phosphate pathway; Starch and sucrose metabolism; Pyruvate metabolism; Propanoate metabolism; Carbon fixation by Calvin cycle
